Biotin biosynthesis in Massilia atriviolacea

Class: Cofactor biosynthesis. Proteins placed by automatic annotation (unreviewed entries).

Sub-pathway: 7,8-diaminononanoate from 8-amino-7-oxononanoate (SAM route)
Step 1 of 1: adenosylmethionine--8-amino-7-oxononanoate transaminase (EC 2.6.1.62). Genes: bioA (EJB06_15305, A0A430HLE5)
  (8S)-8-amino-7-oxononanoate + S-adenosyl-L-methionine = S-adenosyl-4-methylsulfanyl-2-oxobutanoate + (7R,8S)-7,8-diammoniononanoate [RHEA:16861]

Sub-pathway: biotin from 7,8-diaminononanoate
Step 1 of 2: dethiobiotin synthase (EC 6.3.3.3). Genes: bioD (EJB06_15315, A0A430HLF1)
  (7R,8S)-7,8-diammoniononanoate + CO2 + ATP = (4R,5S)-dethiobiotin + ADP + phosphate + 3 H(+) [RHEA:15805]
Step 2 of 2: biotin synthase (EC 2.8.1.6). Genes: bioB (EJB06_15320, A0A430HLH1)
  (4R,5S)-dethiobiotin + (sulfur carrier)-SH + 2 reduced [2Fe-2S]-[ferredoxin] + 2 S-adenosyl-L-methionine = (sulfur carrier)-H + biotin + 2 5'-deoxyadenosine + 2 L-methionine + 2 oxidized [2Fe-2S]-[ferredoxin] [RHEA:22060]

Not placed at a step:
Member: malonyl-[acyl-carrier protein] O-methyltransferase (EC 2.1.1.197). Genes: bioC (EJB06_13085, A0A430HLX3)
  malonyl-[ACP] + S-adenosyl-L-methionine = malonyl-[ACP] methyl ester + S-adenosyl-L-homocysteine [RHEA:17105]
Member: 8-amino-7-oxononanoate synthase (EC 2.3.1.47). Genes: bioF (EJB06_15310, A0A430HLH3)
  6-carboxyhexanoyl-[ACP] + L-alanine + H(+) = (8S)-8-amino-7-oxononanoate + holo-[ACP] + CO2 [RHEA:42288]
